Organism: Anopheles sinensis. Proteins placed by automatic annotation (unreviewed entries).

Sub-pathway: 5,6,7,8-tetrahydrofolate from 7,8-dihydrofolate
Step 1 of 1: dihydrofolate reductase (EC 1.5.1.3). Genes: ASIC013457 (A0A084W5M1)
  (6S)-5,6,7,8-tetrahydrofolate + NADP(+) = 7,8-dihydrofolate + NADPH + H(+) [RHEA:15009]

Pathway: tetrahydrofolate biosynthesis (cofactor biosynthesis) in Anopheles sinensis.
